Pathway: Cysteine and methionine metabolism - Alkalihalophilus pseudofirmus
KEGG pathway bpf00270
Organism: Alkalihalophilus pseudofirmus (Prokaryotes > Bacteria > Bacilli > Alkalihalophilus)
Genes are placed on KEGG's reference pathway by orthology. The organism may not use every step.
Class: Metabolism > Amino acid metabolism

Cysteine and methionine are sulfur-containing amino acids. Cysteine is synthesized from serine through different pathways in different organism groups. In bacteria and plants, cysteine is converted from serine (via acetylserine) by transfer of hydrogen sulfide. In animals, methionine-derived homocysteine is used as sulfur source and its condensation product with serine (cystathionine) is converted to cysteine. Cysteine is metabolized to pyruvate in multiple routes. Methionine is an essential amino acid, which animals cannot synthesize. In bacteria and plants, methionine is synthesized from aspartate. S-Adenosylmethionine (SAM), synthesized from methionine and ATP, is a methyl group donor in many important transfer reactions including DNA methylation for regulation of gene expression. SAM may also be used to regenerate methionine in the methionine salvage pathway.

[Methionine salvage pathway (module M00034, complete in this genome)]
1) L-Methionine => S-Adenosyl-L-methionine. Orthophosphate + Diphosphate + S-Adenosyl-L-methionine <=> ATP + L-Methionine + H2O (R00177, EC 2.5.1.6). Catalysed by S-adenosylmethionine synthetase: metK (BpOF4_04140).
2) S-Adenosyl-L-methionine => S-Adenosylmethioninamine. S-Adenosyl-L-methionine + H+ <=> S-Adenosylmethioninamine + CO2 (R00178, EC 4.1.1.50). Catalysed by S-adenosylmethionine decarboxylase: BpOF4_03305.
3) S-Adenosylmethioninamine => 5'-Methylthioadenosine. S-Adenosylmethioninamine + Putrescine <=> 5'-Methylthioadenosine + Spermidine (R01920, EC 2.5.1.16). Catalysed by spermidine synthase: speE (BpOF4_07125).
4) 5'-Methylthioadenosine => 5-Methylthio-D-ribose. 5'-Methylthioadenosine + H2O <=> Adenine + 5-Methylthio-D-ribose (R01401, EC 3.2.2.9). Catalysed by adenosylhomocysteine nucleosidase: mtmN (BpOF4_03810), BpOF4_12870.
5) 5-Methylthio-D-ribose => S-Methyl-5-thio-D-ribose 1-phosphate. ATP + 5-Methylthio-D-ribose <=> ADP + S-Methyl-5-thio-D-ribose 1-phosphate (R04143, EC 2.7.1.100). Catalysed by 5-methylthioribose kinase: mtnK (BpOF4_14670).
- Alternative to steps 4-5: 5'-Methylthioadenosine => S-Methyl-5-thio-D-ribose 1-phosphate. 5'-Methylthioadenosine + Orthophosphate <=> Adenine + S-Methyl-5-thio-D-ribose 1-phosphate (R01402, EC 2.4.2.28). Catalysed by purine-nucleoside/S-methyl-5'-thioadenosine phosphorylase / adenosine deaminase: BpOF4_00610.
6) S-Methyl-5-thio-D-ribose 1-phosphate <=> S-Methyl-5-thio-D-ribulose 1-phosphate (R04420, EC 5.3.1.23). Catalysed by methylthioribose-1-phosphate isomerase: mtnA (BpOF4_14665).
7) S-Methyl-5-thio-D-ribulose 1-phosphate => 2,3-Diketo-5-methylthiopentyl-1-phosphate. S-Methyl-5-thio-D-ribulose 1-phosphate <=> 2,3-Diketo-5-methylthiopentyl-1-phosphate + H2O (R07392, EC 4.2.1.109). Catalysed by methylthioribulose-1-phosphate dehydratase: mtnB (BpOF4_14685).
8) 2,3-Diketo-5-methylthiopentyl-1-phosphate <=> 2-Hydroxy-3-keto-5-methylthiopentenyl-1-phosphate (R07393, EC 5.3.2.5). Catalysed by 2,3-diketo-5-methylthiopentyl-1-phosphate enolase: mtnW (BpOF4_14675).
9) 2-Hydroxy-3-keto-5-methylthiopentenyl-1-phosphate => 1,2-Dihydroxy-5-(methylthio)pent-1-en-3-one. 2-Hydroxy-3-keto-5-methylthiopentenyl-1-phosphate + H2O <=> 1,2-Dihydroxy-5-(methylthio)pent-1-en-3-one + Orthophosphate (R07394, EC 3.1.3.87). Catalysed by 2-hydroxy-3-keto-5-methylthiopentenyl-1-phosphate phosphatase: mtnX (BpOF4_14680).
10) 1,2-Dihydroxy-5-(methylthio)pent-1-en-3-one => 4-Methylthio-2-oxobutanoic acid. 1,2-Dihydroxy-5-(methylthio)pent-1-en-3-one + Oxygen <=> 4-Methylthio-2-oxobutanoic acid + Formate (R07364, EC 1.13.11.54). Catalysed by 1,2-dihydroxy-3-keto-5-methylthiopentene dioxygenase: BpOF4_14690.
11) 4-Methylthio-2-oxobutanoic acid <=> L-Methionine. L-Glutamine + 4-Methylthio-2-oxobutanoic acid <=> 2-Oxoglutaramate + L-Methionine (R12507, EC 2.6.1.117). Catalysed by L-glutamine---4-(methylsulfanyl)-2-oxobutanoate aminotransferase: BpOF4_11095.

[Methionine biosynthesis, aspartate => homoserine => methionine (module M00017, complete in this genome)]
1) L-Aspartate => 4-Phospho-L-aspartate. ATP + L-Aspartate <=> ADP + 4-Phospho-L-aspartate (R00480, EC 2.7.2.4). Catalysed by aspartate kinase: lysC (BpOF4_03135), yclM (BpOF4_14440), dapG (BpOF4_19665).
2) 4-Phospho-L-aspartate => L-Aspartate 4-semialdehyde. L-Aspartate 4-semialdehyde + Orthophosphate + NADP+ <=> 4-Phospho-L-aspartate + NADPH + H+ (R02291, EC 1.2.1.11). Catalysed by aspartate-semialdehyde dehydrogenase: asd (BpOF4_19670).
3) L-Aspartate 4-semialdehyde <=> L-Homoserine. L-Homoserine + NAD+ <=> L-Aspartate 4-semialdehyde + NADH + H+ (R01773, EC 1.1.1.3). Catalysed by homoserine dehydrogenase: hdhA (BpOF4_04890), hom (BpOF4_11785), hom (BpOF4_15865). Alternatively: L-Homoserine + NADP+ <=> L-Aspartate 4-semialdehyde + NADPH + H+ (R01775, EC 1.1.1.3). Catalysed by homoserine dehydrogenase: hdhA, hom.
4) L-Homoserine <=> O-Succinyl-L-homoserine. Succinyl-CoA + L-Homoserine <=> CoA + O-Succinyl-L-homoserine (R01777, EC 2.3.1.46). Catalysed by homoserine O-succinyltransferase/O-acetyltransferase: metA (BpOF4_19170).
5) O-Succinyl-L-homoserine => L-Cystathionine. O-Succinyl-L-homoserine + L-Cysteine <=> L-Cystathionine + Succinate (R03260, EC 2.5.1.48). Catalysed by cystathionine gamma-synthase: metC (BpOF4_15295), metB (BpOF4_15860).
6) From the product of step 3: L-Homoserine => O-Phospho-L-homoserine. ATP + L-Homoserine <=> ADP + O-Phospho-L-homoserine (R01771, EC 2.7.1.39). Catalysed by homoserine kinase: thrB (BpOF4_04880).
7) O-Phospho-L-homoserine => L-Cystathionine. Reaction R13363. No gene is listed for this step.
8) L-Cystathionine => L-Homocysteine. L-Cystathionine + H2O <=> L-Homocysteine + Ammonia + Pyruvate (R01286, EC 4.4.1.13). Catalysed by cysteine-S-conjugate beta-lyase: patB (BpOF4_04215).
9) L-Homocysteine => L-Methionine. 5-Methyltetrahydrofolate + L-Homocysteine <=> Tetrahydrofolate + L-Methionine (R00946, EC 2.1.1.13). Catalysed by 5-methyltetrahydrofolate--homocysteine methyltransferase: metH (BpOF4_15305); methionine synthase / methylenetetrahydrofolate reductase (NADH): yitJ (BpOF4_15300). Alternatively: 5-Methyltetrahydropteroyltri-L-glutamate + L-Homocysteine <=> Tetrahydropteroyltri-L-glutamate + L-Methionine (R04405, EC 2.1.1.14). Catalysed by 5-methyltetrahydropteroyltriglutamate--homocysteine methyltransferase: BpOF4_02645.

[Cysteine biosynthesis, serine => cysteine (module M00021, complete in this genome)]
1) L-Serine <=> O-Acetyl-L-serine. L-Serine + Acetyl-CoA <=> O-Acetyl-L-serine + CoA (R00586, EC 2.3.1.30). Catalysed by serine O-acetyltransferase: cysE (BpOF4_08440).
2) O-Acetyl-L-serine + Hydrogen sulfide => L-Cysteine. O-Acetyl-L-serine + Hydrogen sulfide <=> L-Cysteine + Acetate (R00897, EC 2.5.1.47). Catalysed by cysteine synthase: cysK (BpOF4_04030), cysK (BpOF4_08340), cysK (BpOF4_20154).

[Cysteine biosynthesis, methionine => cysteine (module M00609, partly present)]
1) L-Methionine => S-Adenosyl-L-methionine. Reaction R00177 (metK), as in step 1 of module M00034.
2) S-Adenosyl-L-methionine => S-Adenosyl-L-homocysteine. Reaction R10404. No gene is listed for this step.
3) S-Adenosyl-L-homocysteine => S-Ribosyl-L-homocysteine. S-Adenosyl-L-homocysteine + H2O <=> S-Ribosyl-L-homocysteine + Adenine (R00194, EC 3.2.2.9). Catalysed by adenosylhomocysteine nucleosidase: mtmN, BpOF4_12870.
4) S-Ribosyl-L-homocysteine => L-Homocysteine. S-Ribosyl-L-homocysteine <=> (S)-4,5-Dihydroxypentane-2,3-dione + L-Homocysteine (R01291, EC 4.4.1.21). Catalysed by S-ribosylhomocysteine lyase: luxS (BpOF4_04660).
5) L-Homocysteine => L-Cystathionine. Reaction R10305. No gene is listed for this step.
6) L-Cystathionine <=> L-Cysteine. Reaction R01001. No gene is listed for this step.

[Further reactions]
- L-Methionine => Methanethiol. L-Methionine + H2O <=> Methanethiol + Ammonia + 2-Oxobutanoate (R00654, EC 4.4.1.11). Catalysed by methionine-gamma-lyase: BpOF4_14730.
- Methanethiol => L-Methionine. O-Acetyl-L-homoserine + Methanethiol <=> L-Methionine + Acetate (R00651, EC 2.5.1.49). Catalysed by O-acetylhomoserine (thiol)-lyase: BpOF4_04955.
- 4-Methylthio-2-oxobutanoic acid => L-Methionine. L-Methionine + H2O + Oxygen <=> 4-Methylthio-2-oxobutanoic acid + Ammonia + Hydrogen peroxide (R00648, EC 1.4.3.2). Catalysed by L-amino-acid oxidase: BpOF4_04265.
- 5'-Methylthioadenosine => 5'-S-Methyl-5'-thioinosine. 5'-Methylthioadenosine + H2O <=> 5'-S-Methyl-5'-thioinosine + Ammonia (R09660, EC 3.5.4.31). Catalysed by 5-methylthioadenosine/S-adenosylhomocysteine deaminase: BpOF4_15630.
- 1,2-Dihydroxy-5-(methylthio)pent-1-en-3-one => 3-(Methylthio)propanoate. 1,2-Dihydroxy-5-(methylthio)pent-1-en-3-one + Oxygen <=> 3-(Methylthio)propanoate + Formate + CO (R07363, EC 1.13.11.53). Catalysed by 1,2-dihydroxy-3-keto-5-methylthiopentene dioxygenase: BpOF4_14690.
- S-Inosyl-L-homocysteine => S-Adenosyl-L-homocysteine. S-Adenosyl-L-homocysteine + H2O <=> S-Inosyl-L-homocysteine + Ammonia (R00193, EC 3.5.4.28). Catalysed by 5-methylthioadenosine/S-adenosylhomocysteine deaminase: BpOF4_15630.
- L-Homoserine => O-Acetyl-L-homoserine. Acetyl-CoA + L-Homoserine <=> CoA + O-Acetyl-L-homoserine (R01776, EC 2.3.1.31). Catalysed by homoserine O-succinyltransferase/O-acetyltransferase: metA.
- O-Acetyl-L-homoserine => L-Homocysteine. O-Acetyl-L-homoserine + Hydrogen sulfide <=> L-Homocysteine + Acetate (R01287, EC 2.5.1.49). Catalysed by O-acetylhomoserine (thiol)-lyase: BpOF4_04955.
- O-Acetyl-L-homoserine => L-Homocysteine. O-Acetyl-L-homoserine + Thiosulfate + Thioredoxin + H+ <=> L-Homocysteine + Sulfite + Thioredoxin disulfide + Acetate (R02026). Catalysed by cystathionine gamma-synthase: metC, metB; O-acetylhomoserine (thiol)-lyase: BpOF4_04955.
- O-Acetyl-L-homoserine => L-Cystathionine. O-Acetyl-L-homoserine + L-Cysteine <=> L-Cystathionine + Acetate (R03217, EC 2.5.1.48). Catalysed by cystathionine gamma-synthase: metC, metB.
- O-Succinyl-L-homoserine => 2-Oxobutanoate. O-Succinyl-L-homoserine + H2O <=> 2-Oxobutanoate + Succinate + Ammonia (R00999, EC 2.5.1.48). Catalysed by cystathionine gamma-synthase: metC, metB.
- 2-Oxobutanoate <=> (S)-2-Aminobutanoate. (S)-2-Aminobutanoate + 2-Oxoglutarate <=> 2-Oxobutanoate + L-Glutamate (R10991, EC 2.6.1.42). Catalysed by branched-chain amino acid aminotransferase: ilvE (BpOF4_03040).
- O-Succinyl-L-homoserine => L-Homocysteine. O-Succinyl-L-homoserine + Hydrogen sulfide <=> L-Homocysteine + Succinate (R01288, EC 2.5.1.48). Catalysed by cystathionine gamma-synthase: metC, metB.
- L-Cysteine <=> Pyruvate. L-Cysteine + H2O <=> Hydrogen sulfide + Pyruvate + Ammonia (R00782, EC 4.4.1.13). Catalysed by cysteine-S-conjugate beta-lyase: patB.
- 3-Sulfino-L-alanine => 3-Sulfinylpyruvate. 3-Sulfino-L-alanine + 2-Oxoglutarate <=> 3-Sulfinylpyruvate + L-Glutamate (R02619, EC 2.6.1.1). Catalysed by aspartate aminotransferase: aspB (BpOF4_15650); aspartate aminotransferase: aat (BpOF4_18775).
- Mercaptopyruvate => 3-Mercaptolactate. 3-Mercaptolactate + NAD+ <=> Mercaptopyruvate + NADH + H+ (R03104, EC 1.1.1.27). Catalysed by L-lactate dehydrogenase: ldh (BpOF4_04835).
- Mercaptopyruvate => Pyruvate. Mercaptopyruvate + Thioredoxin <=> Hydrogen sulfide + Pyruvate + Thioredoxin disulfide (R03105, EC 2.8.1.2). Catalysed by thiosulfate/3-mercaptopyruvate sulfurtransferase: rhdA (BpOF4_09515), BpOF4_15715.
- L-Cysteine <=> Mercaptopyruvate. L-Cysteine + 2-Oxoglutarate <=> Mercaptopyruvate + Glutamate (R00896, EC 2.6.1.1). Catalysed by aspartate aminotransferase: aspB; aspartate aminotransferase: aat.
- L-Cysteate <=> 3-Sulfopyruvate. L-Cysteate + 2-Oxoglutarate <=> 3-Sulfopyruvate + L-Glutamate (R02433, EC 2.6.1.1). Catalysed by aspartate aminotransferase: aspB; aspartate aminotransferase: aat.
- L-Cystine => Thiocysteine. L-Cystine + H2O <=> Pyruvate + Ammonia + Thiocysteine (R02408, EC 4.4.1.13). Catalysed by cysteine-S-conjugate beta-lyase: patB.
- L-Serine => Dehydroalanine. L-Serine <=> Dehydroalanine + H2O (R00590, EC 4.3.1.17). Catalysed by L-serine dehydratase: sdaA (BpOF4_00380), sdaB (BpOF4_00385).
- O-Phospho-L-serine <=> 3-Phosphonooxypyruvate. O-Phospho-L-serine + 2-Oxoglutarate <=> 3-Phosphonooxypyruvate + L-Glutamate (R04173, EC 2.6.1.52). Catalysed by phosphoserine aminotransferase: psa (BpOF4_11490).
- 3-Phosphonooxypyruvate <=> 3-Phospho-D-glycerate. 3-Phospho-D-glycerate + NAD+ <=> 3-Phosphonooxypyruvate + NADH + H+ (R01513, EC 1.1.1.95). Catalysed by D-3-phosphoglycerate dehydrogenase / 2-oxoglutarate reductase: serA (BpOF4_15180).
- O-Phospho-L-serine => L-Cysteine. O-Phospho-L-serine + Hydrogen sulfide <=> L-Cysteine + Orthophosphate (R07274, EC 2.5.1.47). Catalysed by cysteine synthase: cysK.
- L-Methionine S-oxide => L-Methionine. L-Methionine + Thioredoxin disulfide + H2O <=> L-Methionine S-oxide + Thioredoxin (R02025, EC 1.8.4.14). Catalysed by L-methionine (R)-S-oxide reductase: BpOF4_03585.
- (2R)-3-Sulfolactate <=> 3-Sulfopyruvate. (2R)-3-Sulfolactate + NAD+ <=> 3-Sulfopyruvate + NADH + H+ (R07136, EC 1.1.1.37). Catalysed by malate dehydrogenase: mdhA (BpOF4_03355), mdhA2 (BpOF4_12510).

[Compounds on the reference map, across all species]
S-Adenosyl-L-methionine; S-Adenosyl-L-homocysteine; Pyruvate; L-Alanine; L-Aspartate; Glutathione; Sulfate; L-Serine; L-Methionine; Sulfite; L-Cysteine; 2-Oxobutanoate; L-Homocysteine; 5'-Methylthioadenosine; 3-Phospho-D-glycerate; L-Homoserine; Hydrogen sulfide; Methanethiol; L-Aspartate 4-semialdehyde; L-Cystine; L-Cysteate; 3-Sulfino-L-alanine; D-Cysteine; Mercaptopyruvate; O-Acetyl-L-serine; O-Phospho-L-serine; O-Acetyl-L-homoserine; O-Phospho-L-homoserine; O-Succinyl-L-homoserine; S-Adenosylmethioninamine; 4-Methylthio-2-oxobutanoic acid; 1-Aminocyclopropane-1-carboxylate; L-Homocystine; Thiocysteine; Dehydroalanine; L-Cystathionine; (S)-2-Aminobutanoate; L-Methionine S-oxide; 4-Phospho-L-aspartate; 5-Methylthio-D-ribose; N-Formylmethionine; 3-Phosphonooxypyruvate; S-Inosyl-L-homocysteine; S-Ribosyl-L-homocysteine; S-Methyl-5-thio-D-ribose 1-phosphate; S-Methyl-5-thio-D-ribulose 1-phosphate; Nicotianamine; Aminoacyl-L-methionine; S-Glutathionyl-L-cysteine; 3-Sulfinylpyruvate; 3-Sulfopyruvate; 3-Mercaptolactate; S-Sulfo-L-cysteine; Ethylene; 3-(Methylthio)propanoate; Sulfur dioxide; 1-Deoxy-D-xylulose 5-phosphate; HSO3-; (S)-3-Sulfolactate; (2R)-3-Sulfolactate; 1,2-Dihydroxy-5-(methylthio)pent-1-en-3-one; 2,3-Diketo-5-methylthiopentyl-1-phosphate; 2-Hydroxy-3-keto-5-methylthiopentenyl-1-phosphate; N-Acyl-L-homoserine lactone; 5'-S-Methyl-5'-thioinosine; gamma-L-Glutamyl-L-2-aminobutyrate; Ophthalmate; S-Methyl-1-thio-D-xylulose 5-phosphate

[Modules complete in this genome]
- Cysteine biosynthesis, serine => cysteine (M00021)
- Methionine salvage pathway (M00034)
- Methionine biosynthesis, aspartate => homoserine => methionine (M00017)

[Related pathways]
- Glycolysis / Gluconeogenesis; Alanine, aspartate and glutamate metabolism; Glycine, serine and threonine metabolism; Valine, leucine and isoleucine biosynthesis; Taurine and hypotaurine metabolism; Glutathione metabolism; Pyruvate metabolism; Propanoate metabolism; Pantothenate and CoA biosynthesis; Terpenoid backbone biosynthesis; Sulfur metabolism
